# A6KJF5
Organism: Rattus norvegicus (translated from human by orthology)
Identifier: A6KJF5

Regulation collected from pathway and interaction resources:
Akt1 (RAC-alpha serine/threonine-protein kinase) acts on A6KJF5 [PhosphoSite; PMID 27220846]
Signalling regulators without a cited paper, each acts on A6KJF5: Prkaca [PhosphoSite]
A0A0G2JSI8 regulates transcription of A6KJF5 [HTRIdb; PMID 20610535]
Ep300 induces transcription of A6KJF5 [NTNU.Curated; PMID 17882273]
Foxp3 regulates transcription of A6KJF5 [HTRIdb; PMID 20554955]
Kat2b induces transcription of A6KJF5 [NTNU.Curated; PMID 17882273]
Binding partners, no direction known: F7F9I0 [HPRD, IntAct, SPIKE; PMID 16189514, 31515488]; Nphp1 [HPRD, SPIKE; PMID 12872123, 16713569]